(S)-allantoin degradation in Streptomyces gardneri

Class: Nitrogen metabolism. Proteins placed by automatic annotation (unreviewed entries).

Sub-pathway: (S)-ureidoglycolate from allantoate (aminidohydrolase route)
Step 1 of 1: allantoicase (EC 3.5.3.4). Genes: alc_1 (SGA01_36180, A0A4Y3RMQ0), alc_2 (SGA01_59210, A0A4Y3RRH7)
  allantoate + H2O = (S)-ureidoglycolate + urea [RHEA:11016]
